phytochelatins biosynthesis

Organism: Arabidopsis halleri
Source: AhalleriCyc enzyme list, placed on PMN pathways by enzyme name (computationally predicted pathway/genome database)

Identifier: PWY-6745
Synonyms: biosynthesis of heavy metal-binding ligands
Pathway class: Detoxification
Evidence in the reference record: computational

Summary (from the reference record of this pathway):
Phytochelatins are oligomers of glutathione that function as metal chelators and are vital for heavy metal detoxification by organisms [PMID 19224399]. They are widely distributed among living organisms including fungi, algae, nematodes and higher plants. Phytochelatins are formed by the action of the enzyme phytochelatin synthase [PMID 21369921]. The enzyme mechanism has been studied in detail and it appears that the substrate is glutathione molecules with blocked thiol groups. Increase in the amount of heavy metals leads to glutathione being blocked, which in turn results in increased phytochelatin synthase activity in the cells [PMID 19067014, 19017114]. In higher plants the phytochelatins are transported to the vacuoles for the sequestering of metal ions away from proteins in the cytosol.

Steps:
1. a phytochelatin + glutathione => a phytochelatin + glycine (EC 2.3.2.15; 2.3.2.15-RXN)
   enzyme: phytochelatin synthase, encoded by Ah2G20430, Ah1G03530, Ah7G11230, Ah2U01740, Ah2U01750, Ah8G06210, Ah8G06220

Genes (7): Ah2G20430, Ah1G03530, Ah7G11230, Ah2U01740, Ah2U01750, Ah8G06210, Ah8G06220
